Organism: Mucilaginibacter ginsenosidivorans. Proteins placed by automatic annotation (unreviewed entries).

Other members. Genes: FRZ54_09100 (A0A5B8UWB8)

Pathway: UDP-alpha-D-xylose biosynthesis (nucleotide-sugar biosynthesis) in Mucilaginibacter ginsenosidivorans.
